Organism: Daucus carota
Source: MapMan bin assignment (PLAZA 5.0)

Genes assigned to this bin (5):
DCAR_013659, DCAR_014687, DCAR_019487, DCAR_019488, DCAR_030176

MapMan bin: External stimuli response > pathogen > defense mechanisms > defensin activities > defensin (PDF3)
Identifier: 26.9.3.2.3
Parent bin: External stimuli response > pathogen > defense mechanisms > defensin activities
